Phosphatidylglycerol biosynthesis in Amnimonas aquatica

Class: Phospholipid metabolism. Proteins placed by automatic annotation (unreviewed entries).

Sub-pathway: phosphatidylglycerol from CDP-diacylglycerol
Step 2 of 2: phosphatidylglycerophosphatase (EC 3.1.3.27). Genes: C5O18_08820 (A0A2P6AQX3)
  a 1,2-diacyl-sn-glycero-3-phospho-(1'-sn-glycero-3'-phosphate) + H2O = a 1,2-diacyl-sn-glycero-3-phospho-(1'-sn-glycerol) + phosphate [RHEA:33751]
